Iron-sulfur cluster biosynthesis in Thamnidium elegans

Class: Cofactor biosynthesis. Proteins placed by automatic annotation (unreviewed entries).

Other members. Genes: INT48_001742 (A0A8H7VQJ6)
